Nitrate reduction (assimilation) in Ketobacter alkanivorans

Class: Nitrogen metabolism. Proteins placed by automatic annotation (unreviewed entries).

Other members. Genes: Kalk_15940 (A0A2K9LNL5)
